CSNK1G2: predicted functional interactions
Reactome functional interaction network. Organism: Homo sapiens.

CSNK1G2 has a predicted functional interaction (classifier score) with CAMK1 (0.88), CSNK1D (0.89), CSNK1G1 (0.99), CSNK1G3 (0.97), CSNK2A1 (0.92), GNB1 (0.89), LEO1 (0.89), PNCK (0.88), PTPRF (0.92), PTPRS (0.92), SORT1 (0.89), SRPK1 (0.92), STK11 (0.93).